eriodictyol C-glucosylation

Organism: Manihot esculenta
Source: CassavaCyc enzyme list, placed on PMN pathways by enzyme name (computationally predicted pathway/genome database)

Reaction steps:
1. (2S)-eriodictyol + a reduced [NADPH-hemoprotein reductase] + dioxygen + H+ => 2-hydroxyeriodictyol + an oxidized [NADPH-hemoprotein reductase] + H2O (EC 1.14.14.162; RXN-14077)
   no enzyme is linked to this step in the database
2. 2-hydroxyeriodictyol <=> 1-(3,4-dihydroxyphenyl)-3-(2,4,6-trihydroxyphenyl)propane-1,3-dione + H+ (RXN-14078; spontaneous)
3. UDP-α-D-glucose + 1-(3,4-dihydroxyphenyl)-3-(2,4,6-trihydroxyphenyl)propane-1,3-dione => 1-(3,4-dihydroxyphenyl)-3-(3-C-glucosyl-2,4,6-trihydroxyphenyl)propane-1,3-dione + UDP + H+ (EC 2.4.1.360; RXN-14079)
   enzyme: 1-(3,4-dihydroxyphenyl)-3-(2,4,6-trihydroxyphenyl)propane-1,3-dione 3-C-glucosyltransferase, encoded by Manes.02G050500, Manes.09G159600
4. 1-(3,4-dihydroxyphenyl)-3-(3-C-glucosyl-2,4,6-trihydroxyphenyl)propane-1,3-dione => isoorientin + H2O (EC 4.2.1.M14; RXN-14081)
   no enzyme is linked to this step in the database
5. 1-(3,4-dihydroxyphenyl)-3-(3-C-glucosyl-2,4,6-trihydroxyphenyl)propane-1,3-dione => orientin + H2O (EC 4.2.1.M14; RXN-14082)
   no enzyme is linked to this step in the database
   follows step 3

Genes (2): Manes.02G050500, Manes.09G159600

Identifier: PWY-7188
Synonyms: eriodictyol C-glucosylation
Pathway class: Flavone Biosynthesis
Linked pathways: (2S)-eriodictyol -> luteolin biosynthesis
Expected taxonomic range: Viridiplantae
Expected taxonomic range: Viridiplantae
References: PMID 17404902, 1824129, 16651765, 12026171, 11172671, 20647377, 19411659, 16494903

Summary (from the reference record of this pathway):
C-glycosides are widespread in the plant kingdom and have been shown to occur in at least 20 families of angiosperms. Moreover, they have also been found in insects and microbes [PMID 17404902] and are attributed to a broad range of biological activities. They act as antioxidants [PMID 1824129], show antimicrobial activity [PMID 16651765], facilitate mycorrhizal symbioses [PMID 12026171], screen and protect from UV and are valuable agents in preventing lipoprotein oxidation and cancer development [PMID 11172671] in humans. C-glycosideflavonoids represent the largest group of C-glycosides and are especially dominant in cereals such as maize, wheat and rice [PMID 17404902]. The special attachment of the aglycone directly to the C1 of the pyranose ring of a sugar confers high structural stability to the C-glycosides which even withstand acidic treatment. The pathway has been shown to proceed via 2-hydroxyflavanone precursors. This first committed reaction of the pathway is catalyzed by a flavanone 2-hydroxylase which hydoxylates the corresponding flavanones [PMID 20647377]. The C-glycosyltransferase only acts on the open form of the 2-hydroxyflavanones, i.e. dibenzoylmethane tautomers which are subsequently glycosylated in either the 6C or 8C position of the A ring [PMID 19411659]. In vitro experiments showed that upon acidic treatment the 2-hydroxyflavanone glucosides were dehydrated to the corresponding flavones forming a mixture of 6C and 8C-glycosylflavones. However, in planta experiments demonstrated the existence of a C-glycosylflavanone dehydratase which preferentially catalyzed the formation of 6C-glycosylflavones [PMID 19411659]. C-glycosylflavones extracted from rice revealed a pattern of β-D-glucose attached to 6C and β-D-arabinopyranose attached to 8C of the A-ring whereas in wheat the pattern was β-D-glucose in 6C and β-D-xylopyranose in the 8C position [PMID 16494903]. To date the characterized C-glycosyltransferases only act on UDP-α-D-glucose in vitro [PMID 19411659] and the question whether or not one or more C-glycosyltransferases are involved in the pathway remains to be shown. Besides orientin and isoorientin various other C-glycosylflavones in cereals are produced from either (2S)-naringenin (see C-glycosylflavone biosynthesis I) or (2S)-pinocembrin (see C-glycosylflavone biosynthesis III).
